Fatty Acid Degradation in Blastococcus saxobsidens DD2
Subsystem of EMBL GEMs Blastococcus saxobsidens DD2, a genome-scale metabolic model of Blastococcus saxobsidens DD2. It holds 3 reactions and 7 genes.
The model file names no subsystems; reactions are grouped by the subsystem or pathway that their identifiers have in BiGG, VMH, KEGG or MetaCyc, so a group may be only a fragment of its pathway.

1. Acyl-CoA dehydrogenase (butanoyl-CoA), EC 1.3.99.2
   Crotonoyl-CoA + H+ + NADH -> Butanoyl-CoA + NAD+  (cytosol)
   Genes: WP_014373967.1 or WP_014375114.1 or WP_014377838.1

2. Acyl-CoA dehydrogenase (hexanoyl-CoA), EC 1.3.1.44
   H+ + Trans-Hex-2-enoyl-CoA + NADH -> Hexanoyl-CoA (n-C6:0CoA) + NAD+  (cytosol)
   Genes: WP_014373967.1 or WP_014377838.1

3. Fatty acid  CoA ligase  tetradecanoate
   ATP + CoA + Tetradecanoate (n-C14:0) -> AMP + Diphosphate + Tetradecanoyl-CoA (n-C14:0CoA)  (cytosol)
   Genes: WP_014374512.1 or WP_014375566.1 or WP_014377673.1 or WP_014378295.1

Genes: WP_014373967.1, WP_014375114.1, WP_014377838.1, WP_014374512.1, WP_014375566.1, WP_014377673.1, WP_014378295.1